phaeogem Hapterophycus canaliculatus MALE: L-methionine biosynthesis I
Organism: Hapterophycus canaliculatus
4 reactions and 22 genes.

1. cystathionine gamma-synthase (O-SUCCHOMOSERLYASE-RXN)
   O-succinyl-L-homoserine + L-cysteine ⇌ L-cystathionine + succinate + H+  (cytosol)
   Genes: (H_canaliculatus_M_contigs20563_1_1) or (H_canaliculatus_M_contigs7551_1_1) or (H_canaliculatus_M_contigs1894_1_1) or (H_canaliculatus_M_contigs35617_1_1) or (H_canaliculatus_M_contigs17727_1_1)

2. Beta-cystathionase (CYSTATHIONINE-BETA-LYASE-RXN)
   L-cystathionine + H2O → L-homocysteine + pyruvate + ammonium  (cytosol)
   Genes: (H_canaliculatus_M_contigs43845_1_1) or (H_canaliculatus_M_contigs1985_2_1) or (H_canaliculatus_M_contigs639_1_3) or (H_canaliculatus_M_contigs7551_1_1) or (H_canaliculatus_M_contigs48532_1_1) or (H_canaliculatus_M_contigs15423_1_1 and H_canaliculatus_M_contigs639_1_3) or (H_canaliculatus_M_contigs1985_2_1 and H_canaliculatus_M_contigs48532_1_1) or (H_canaliculatus_M_contigs1894_1_1) or (H_canaliculatus_M_contigs40482_1_1) or (H_canaliculatus_M_contigs15423_1_1) or (H_canaliculatus_M_contigs17727_1_1 and H_canaliculatus_M_contigs7551_1_1)

3. 5-methyltetrahydropteroyltri-L-glutamate:L-homocysteine S-methyltransferase (HOMOCYSMET-RXN)
   5-methyltetrahydropteroyl tri-L-glutamate + L-homocysteine → tetrahydropteroyl tri-L-glutamate + L-methionine  (cytosol)
   Genes: (H_canaliculatus_M_contigs348_1_1 and H_canaliculatus_M_contigs223_1_1) or (H_canaliculatus_M_contigs348_1_1 and H_canaliculatus_M_contigs73991_1_1 and H_canaliculatus_M_contigs223_1_1) or (H_canaliculatus_M_contigs9971_1_1 and H_canaliculatus_M_contigs44978_1_1 and H_canaliculatus_M_contigs18306_1_3 and H_canaliculatus_M_contigs2712_1_4 and H_canaliculatus_M_contigs63456_1_1 and H_canaliculatus_M_contigs71649_1_1 and H_canaliculatus_M_contigs15464_1_1 and H_canaliculatus_M_contigs51420_1_1) or (H_canaliculatus_M_contigs348_1_1) or (H_canaliculatus_M_contigs73991_1_1)

4. 5-Methyltetrahydrofolate:L-homocysteine S-methyltransferase (HOMOCYSMETB12-RXN)
   a 5-methyltetrahydrofolate + L-homocysteine → L-methionine + a tetrahydrofolate  (cytosol)
   Genes: (H_canaliculatus_M_contigs9971_1_1 and H_canaliculatus_M_contigs44978_1_1 and H_canaliculatus_M_contigs18306_1_3 and H_canaliculatus_M_contigs2712_1_4 and H_canaliculatus_M_contigs63456_1_1 and H_canaliculatus_M_contigs71649_1_1 and H_canaliculatus_M_contigs15464_1_1 and H_canaliculatus_M_contigs51420_1_1) or (H_canaliculatus_M_contigs9971_1_1 and H_canaliculatus_M_contigs44978_1_1 and H_canaliculatus_M_contigs2712_1_4 and H_canaliculatus_M_contigs63456_1_1 and H_canaliculatus_M_contigs71649_1_1 and H_canaliculatus_M_contigs15464_1_1 and H_canaliculatus_M_contigs51420_1_1) or (H_canaliculatus_M_contigs51420_1_1) or (H_canaliculatus_M_contigs9971_1_1) or (H_canaliculatus_M_contigs18306_1_3) or (H_canaliculatus_M_contigs15464_1_1) or (H_canaliculatus_M_contigs2712_1_4) or (H_canaliculatus_M_contigs348_1_1 and H_canaliculatus_M_contigs73991_1_1 and H_canaliculatus_M_contigs223_1_1) or (H_canaliculatus_M_contigs71649_1_1) or (H_canaliculatus_M_contigs15464_1_1 and H_canaliculatus_M_contigs44978_1_1 and H_canaliculatus_M_contigs63456_1_1 and H_canaliculatus_M_contigs9971_1_1)

Genes: H_canaliculatus_M_contigs43845_1_1, H_canaliculatus_M_contigs1985_2_1, H_canaliculatus_M_contigs639_1_3, H_canaliculatus_M_contigs7551_1_1, H_canaliculatus_M_contigs48532_1_1, H_canaliculatus_M_contigs15423_1_1, H_canaliculatus_M_contigs1894_1_1, H_canaliculatus_M_contigs40482_1_1, H_canaliculatus_M_contigs17727_1_1, H_canaliculatus_M_contigs348_1_1, H_canaliculatus_M_contigs223_1_1, H_canaliculatus_M_contigs73991_1_1, H_canaliculatus_M_contigs9971_1_1, H_canaliculatus_M_contigs44978_1_1, H_canaliculatus_M_contigs18306_1_3, H_canaliculatus_M_contigs2712_1_4, H_canaliculatus_M_contigs63456_1_1, H_canaliculatus_M_contigs71649_1_1, H_canaliculatus_M_contigs15464_1_1, H_canaliculatus_M_contigs51420_1_1, H_canaliculatus_M_contigs20563_1_1, H_canaliculatus_M_contigs35617_1_1